Xylan degradation in Actinoplanes awajinensis subsp. mycoplanecinus

Class: Glycan degradation. Proteins placed by automatic annotation (unreviewed entries).

Other members. Genes: ADL15_04765 (A0A0X3VBC8)
